Organism: Rufibacter radiotolerans. Proteins placed by automatic annotation (unreviewed entries).

Sub-pathway: dUMP from dCTP (dUTP route)
Step 2 of 2: dUTP diphosphatase (EC 3.6.1.23). Genes: dut (TH63_16505, A0A0H4VM13)
  dUTP + H2O = dUMP + diphosphate + H(+) [RHEA:10248]

Pathway: dUMP biosynthesis (pyrimidine metabolism) in Rufibacter radiotolerans.
